Basal transcription factors - Onychostoma macrolepis
KEGG pathway omc03022
Organism: Onychostoma macrolepis (Eukaryotes > Animals > Fishes > Cypriniformes)
Projected from a reference pathway through KEGG orthologs, so not all of it need apply to this organism.
Class: Genetic Information Processing > Transcription

Genes
- cdk7 (131540923): cyclin-dependent kinase 7 [K02202; EC 2.7.11.22, 2.7.11.23]
- tbpl2 (131522922): transcription initiation factor TFIID TATA-box-binding protein [K03120]
- tbpl1 (131532359): transcription initiation factor TFIID TATA-box-binding protein [K03120]
- tbp (131552643): transcription initiation factor TFIID TATA-box-binding protein [K03120]
- gtf2a1 (131527709): transcription initiation factor TFIIA large subunit [K03122]
- gtf2a1l (131552823): transcription initiation factor TFIIA large subunit [K03122]
- gtf2a2 (131543306): transcription initiation factor TFIIA small subunit [K03123]
- gtf2b (131524301): transcription initiation factor TFIIB [K03124]
- taf1 (131540620): transcription initiation factor TFIID subunit 1 isoform X1 [K03125; EC 2.3.1.48, 2.7.11.1]
- taf12 (131521515): transcription initiation factor TFIID subunit 12 [K03126]
- taf13 (131532472): transcription initiation factor TFIID subunit 13 [K03127]
- taf2 (131521327): transcription initiation factor TFIID subunit 2 isoform X1 [K03128]
- 131524255: transcription initiation factor TFIID subunit 4 isoform X1 [K03129]
- taf4b (131527684): transcription initiation factor TFIID subunit 4 [K03129]
- taf4l (131534002): transcription initiation factor TFIID subunit 4 isoform X1 [K03129]
- taf4 (131549377): transcription initiation factor TFIID subunit 4 [K03129]
- taf5l (131548195): TAF5-like RNA polymerase II p300/CBP-associated factor-associated factor 65 kDa subunit 5L [K03130]
- taf5 (131550060): transcription initiation factor TFIID subunit 5 [K03130]
- taf6 (131541134): transcription initiation factor TFIID subunit 6 [K03131]
- taf6l (131544613): TAF6-like RNA polymerase II p300/CBP-associated factor-associated factor 65 kDa subunit 6L [K03131]
- taf7 (131552856): transcription initiation factor TFIID subunit 7 [K03132]
- taf10 (131545433): transcription initiation factor TFIID subunit 10 [K03134]
- taf11 (131531592): transcription initiation factor TFIID subunit 11 [K03135]
- gtf2e1 (131547492): transcription initiation factor TFIIE subunit alpha [K03136]
- gtf2e2 (131540841): transcription initiation factor TFIIE subunit beta [K03137]
- gtf2f1 (131536957): transcription initiation factor TFIIF subunit alpha [K03138]
- gtf2f2a (131540507): transcription initiation factor TFIIF subunit beta [K03139; EC 5.6.2.-]
- gtf2f2b (131546633): transcription initiation factor TFIIF subunit beta [K03139; EC 5.6.2.-]
- gtf2h1 (131534885): transcription initiation factor TFIIH subunit 1 [K03141]
- gtf2h2 (131541379): transcription initiation factor TFIIH subunit 2 [K03142]
- gtf2h3 (131540557): transcription initiation factor TFIIH subunit 3 [K03143]
- gtf2h4 (131525107): transcription initiation factor TFIIH subunit 4 [K03144]
- ccnh (131540537): cyclin H [K06634]
- mnat1 (131552285): CDK-activating kinase assembly factor MAT1 [K10842]
- ercc3 (131542413): DNA excision repair protein ERCC-3 [K10843; EC 5.6.2.4]
- ercc2 (131520665): general transcription and DNA repair factor IIH helicase subunit XPD [K10844; EC 5.6.2.3]
- gtf2h5 (131526790): TFIIH basal transcription factor complex TTD-A subunit [K10845]
- taf9 (131528907): transcription initiation factor TFIID subunit 9 [K14535]
- taf8 (131531488): transcription initiation factor TFIID subunit 8 [K14649]
- taf3 (131538920): transcription initiation factor TFIID subunit 3 [K14650]
